Pyruvate oxidation in Myxococcus xanthus DK 1622

Genome GCF_000012685.1 (Myxococcota); 3 of 10 orthologous groups present.

- AcoB, Pyruvate/2-oxoglutarate/acetoin dehydrogenase complex, dehydrogenase (E1) component, beta subunit (COG0022; EC 1.2.4.1): MXAN_RS12905 (WP_011552737.1, 328 aa), MXAN_RS22145 (WP_011554560.1, 352 aa)
- AceF, Pyruvate/2-oxoglutarate dehydrogenase complex, dihydrolipoamide acyltransferase (E2) component (COG0508; EC 2.3.1.12): MXAN_RS12910 (WP_011552738.1, 527 aa), MXAN_RS16745 (WP_011553487.1, 288 aa), MXAN_RS20475 (WP_011554220.1, 416 aa), MXAN_RS29285 (WP_011555985.1, 398 aa), MXAN_RS32655 (WP_026114039.1, 289 aa)
- AcoA, TPP-dependent pyruvate or acetoin dehydrogenase subunit alpha (COG1071; EC 1.2.4.1): MXAN_RS12900 (WP_026113962.1, 373 aa), MXAN_RS22140 (WP_011554559.1, 336 aa)
Not found in this genome: PorA (COG0674), PorB (COG1013), PorG (COG1014), PorD (COG1144), PflD (COG1882), AceE (COG2609), PDC1 (COG3961)
